Carbohydrate-active enzymes of one genome, by CAZy family (locus or protein name [GenBank protein]).
Glycoside Hydrolases (GH) in 13 proteins; GlycosylTransferases (GT) in 32 proteins; Polysaccharide Lyases (PL) in 4 proteins; Carbohydrate Esterases (CE) in 2 proteins; Carbohydrate-Binding Modules (CBM) in 7 proteins

GH13 (1): EKK97_17925 [QHC51083.1]
GH19 (1): EKK97_13950 [QHC50468.1]
GH23 (3): EKK97_14040 [QHC50486.1]; EKK97_16315 [QHC50829.1]; EKK97_05080 (MltF) [QHC49117.1]
GH23+CBM50 (1): EKK97_11680 [QHC50119.1]
GH73 (1): EKK97_13655 (FlgJ) [QHC50420.1]
GH77 (1): EKK97_17755 (MalQ) [QHC51056.1]
GH103 (1): EKK97_05615 [QHC49197.1]
GT2 (8): EKK97_01000 [QHC48458.1]; EKK97_17305 [QHC50985.1]; EKK97_16400 [QHC50843.1]; EKK97_17580 [QHC51031.1]; EKK97_14440 [QHC50556.1]; EKK97_23355 (PgaC) [QHC51958.1]; EKK97_11370 [QHC50074.1]; EKK97_00055 [QHC48295.1]
GT4 (6): EKK97_12280 [QHC50211.1]; EKK97_12770 [QHC52133.1]; EKK97_14415 [QHC50552.1]; EKK97_00065 [QHC48297.1]; EKK97_12765 [QHC50280.1]; EKK97_20000 [QHC51419.1]
GT5 (1): EKK97_17745 (GlgA) [QHC52191.1]
GT9 (6): EKK97_12745 (fragment) [QHC50277.1]; EKK97_06270 [QHC49302.1]; EKK97_12740 (fragment) [QHC50276.1]; EKK97_00060 [QHC48296.1]; EKK97_00080 [QHC48299.1]; EKK97_00045 (WaaF) [QHC48294.1]
GT19 (1): EKK97_03065 [QHC48791.1]
GT28 (1): EKK97_14785 (MurG) [QHC50605.1]
GT30 (1): EKK97_00090 [QHC48301.1]
GT32 (1): EKK97_12695 [QHC50273.1]
GT41 (2): EKK97_13535 (fragment) [QHC50399.1]; EKK97_13530 (fragment) [QHC50398.1]
GT51 (1): EKK97_05815 [QHC49230.1]
GT119 (2): EKK97_14575 (RodA) [QHC50575.1]; EKK97_14790 (FtsW) [QHC50606.1]
GT121 (2): EKK97_12755 [QHC50278.1]; EKK97_12245 (fragment) [QHC50206.1]
PL14 (3): EKK97_16425 [QHC50846.1]; EKK97_16410 [QHC50845.1]; EKK97_16430 [QHC50847.1]
PLnc (1): EKK97_12785 [QHC50283.1]
CE4 (1): EKK97_18340 (PuuE) [QHC51146.1]
CE4+GH153 (1): EKK97_23360 (PgaB) [QHC51959.1]
CBM48+GH13 (3): EKK97_17775 (GlgB) [QHC51058.1]; EKK97_17770 (GlgX) [QHC52192.1]; EKK97_17750 (TreZ) [QHC51055.1]
CBM50 (2): EKK97_09245 [QHC49757.1]; EKK97_17410 [QHC51005.1]
CBM50+CBM50 (1): EKK97_12235 [QHC50204.1]

The entry described above is Billgrantia tianxiuensis BC-M4-5.